A KEGG organism pathway
Organism: Solanum lycopersicum (tomato) (Eukaryotes > Plants > Eudicots > Nightshade family)
Genes are placed on KEGG's reference pathway by orthology. The organism may not use every step.

Reactions:
  Paragloboside => IV4Gala-nLc4-Cer. UDP-D-galactose + Paragloboside <=> UDP + IV4Gala-nLc4-Cer (R11375, EC 2.4.1.228). Catalysed by lactosylceramide 4-alpha-galactosyltransferase: 101265092, 101250644, 101267735.

Name of this pathway: Glycosphingolipid biosynthesis - lacto and neolacto series - Solanum lycopersicum (tomato)
KEGG pathway sly00601
Class: Metabolism > Glycan biosynthesis and metabolism
